Organism: Tritonibacter aquimaris. Proteins placed by automatic annotation (unreviewed entries).

Sub-pathway: L-glutamate from L-proline
Step 2 of 2: L-glutamate gamma-semialdehyde dehydrogenase (EC 1.2.1.88); proline dehydrogenase (EC 1.5.5.2). Genes: putA (GG681_09735, A0A844AX10)
  L-glutamate 5-semialdehyde + NAD(+) + H2O = L-glutamate + NADH + 2 H(+) [RHEA:30235]
  L-proline + a quinone = (S)-1-pyrroline-5-carboxylate + a quinol + H(+) [RHEA:23784]

Pathway: L-proline degradation into L-glutamate (amino-acid degradation) in Tritonibacter aquimaris.
